A KEGG organism pathway
Organism: Campylobacter peloridis (Prokaryotes > Bacteria > Campylobacterota > Campylobacter)
Projected from a reference pathway through KEGG orthologs, so not all of it need apply to this organism.

[Genes]
rpoB (CPEL_0458): DNA-directed RNA polymerase, beta subunit [K03043; EC 2.7.7.6]
rpoC (CPEL_0459): DNA-directed RNA polymerase, beta' subunit [K03046; EC 2.7.7.6]
rpoA (CPEL_0097): DNA-directed RNA polymerase, alpha subunit [K03040; EC 2.7.7.6]
rpoZ (CPEL_0683): DNA-directed RNA polymerase, omega subunit [K03060; EC 2.7.7.6]

The pathway described above: RNA polymerase - Campylobacter peloridis
KEGG pathway cpel03020
Class: Genetic Information Processing > Transcription
